7-cyano-7-deazaguanine biosynthesis in Brucella microti CCM 4915

Class: Purine metabolism. Proteins placed by automatic annotation (unreviewed entries).

Member: 6-carboxytetrahydropterin synthase (EC 4.1.2.50). Genes: queD (BMI_I1996, C7LEK2)
  7,8-dihydroneopterin 3'-triphosphate + H2O = 6-carboxy-5,6,7,8-tetrahydropterin + triphosphate + acetaldehyde + 2 H(+) [RHEA:27966]
Member: 7-carboxy-7-deazaguanine synthase (EC 4.3.99.3). Genes: queE (BMI_I1997, C7LEK3)
  6-carboxy-5,6,7,8-tetrahydropterin + H(+) = 7-carboxy-7-carbaguanine + NH4(+) [RHEA:27974]
Member: 7-cyano-7-deazaguanine synthase (EC 6.3.4.20). Genes: queC (BMI_I1995, C7LEK1)
  7-carboxy-7-carbaguanine + NH4(+) + 2 ATP = 7-cyano-7-carbaguanine + 2 AMP + 2 diphosphate + 2 H(+) [RHEA:27982]
